Organism: Candidatus Enterovibrio escicola. Proteins placed by automatic annotation (unreviewed entries).

Sub-pathway: (S)-tetrahydrodipicolinate from L-aspartate
Step 1 of 4: aspartate kinase (EC 2.7.2.4); homoserine dehydrogenase (EC 1.1.1.3). Genes: BTN49_0560 (A0A2A5T609)
  L-aspartate + ATP = 4-phospho-L-aspartate + ADP [RHEA:23776]
  L-homoserine + NAD(+) = L-aspartate 4-semialdehyde + NADH + H(+) [RHEA:15757]
  L-homoserine + NADP(+) = L-aspartate 4-semialdehyde + NADPH + H(+) [RHEA:15761]
Step 2 of 4: aspartate-semialdehyde dehydrogenase (EC 1.2.1.11). Genes: asd (BTN49_1956, A0A2A5T2S4), BTN49_1835 (A0A2A5T362)
  L-aspartate 4-semialdehyde + phosphate + NADP(+) = 4-phospho-L-aspartate + NADPH + H(+) [RHEA:24284]
Step 3 of 4: 4-hydroxy-tetrahydrodipicolinate synthase (EC 4.3.3.7). Genes: dapA (BTN49_2369, A0A2A5T171)
  L-aspartate 4-semialdehyde + pyruvate = (2S,4S)-4-hydroxy-2,3,4,5-tetrahydrodipicolinate + H2O + H(+) [RHEA:34171]
Step 4 of 4: 4-hydroxy-tetrahydrodipicolinate reductase (EC 1.17.1.8). Genes: dapB (BTN49_0526, A0A2A5T5X1)
  (S)-2,3,4,5-tetrahydrodipicolinate + NADP(+) + H2O = (2S,4S)-4-hydroxy-2,3,4,5-tetrahydrodipicolinate + NADPH + H(+) [RHEA:35331]
  (S)-2,3,4,5-tetrahydrodipicolinate + NAD(+) + H2O = (2S,4S)-4-hydroxy-2,3,4,5-tetrahydrodipicolinate + NADH + H(+) [RHEA:35323]

Sub-pathway: LL-2,6-diaminopimelate from (S)-tetrahydrodipicolinate (succinylase route)
Step 1 of 3: 2,3,4,5-tetrahydropyridine-2,6-dicarboxylate N-succinyltransferase (EC 2.3.1.117). Genes: dapD (BTN49_0611, A0A2A5T667)
  (S)-2,3,4,5-tetrahydrodipicolinate + succinyl-CoA + H2O = (S)-2-succinylamino-6-oxoheptanedioate + CoA [RHEA:17325]
Step 3 of 3: succinyl-diaminopimelate desuccinylase (EC 3.5.1.18). Genes: dapE (BTN49_2358, A0A2A5T149)
  N-succinyl-(2S,6S)-2,6-diaminopimelate + H2O = (2S,6S)-2,6-diaminopimelate + succinate [RHEA:22608]

Sub-pathway: DL-2,6-diaminopimelate from LL-2,6-diaminopimelate
Step 1 of 1: diaminopimelate epimerase (EC 5.1.1.7). Genes: dapF (BTN49_3330, A0A2A5SZ70)
  (2S,6S)-2,6-diaminopimelate = meso-2,6-diaminopimelate [RHEA:15393]

Sub-pathway: L-lysine from DL-2,6-diaminopimelate
Step 1 of 1: diaminopimelate decarboxylase (EC 4.1.1.20). Genes: lysA (BTN49_3329, A0A2A5SZ26)
  meso-2,6-diaminopimelate + H(+) = L-lysine + CO2 [RHEA:15101]

Pathway: L-lysine biosynthesis via DAP pathway (amino-acid biosynthesis) in Candidatus Enterovibrio escicola.
